Organism: Arabidopsis thaliana
Source: MapMan bin assignment (Mercator4 X4, Ensembl Plants 39)

Genes assigned to this bin (1):
- PS1

MapMan bin: Cell cycle > mitosis and meiosis > sister chromatid separation > meiosis II spindle orientation > PS1 regulator protein
Identifier: 13.3.5.6.2
Parent bin: Cell cycle > mitosis and meiosis > sister chromatid separation > meiosis II spindle orientation
